Organism: Rhizobium etli CFN 42. Proteins placed by automatic annotation (unreviewed entries).

Sub-pathway: FAD from FMN
Step 1 of 1: FAD synthase (EC 2.7.7.2); riboflavin kinase (EC 2.7.1.26). Genes: ribF (RHE_CH00831, Q2KBZ4)
  FMN + ATP + H(+) = FAD + diphosphate [RHEA:17237]
  riboflavin + ATP = FMN + ADP + H(+) [RHEA:14357]

Pathway: FAD biosynthesis (cofactor biosynthesis) in Rhizobium etli CFN 42.
